S-adenosylmethioninamine biosynthesis in Salmonella bongori serovar 66:z41:- str. SA19983605

Class: Amine and polyamine biosynthesis. Proteins placed by automatic annotation (unreviewed entries).

Sub-pathway: S-adenosylmethioninamine from S-adenosyl-L-methionine
Step 1 of 1: adenosylmethionine decarboxylase (EC 4.1.1.50). Genes: speD (LFZ56_17605, A0A248KCY5)
  S-adenosyl-L-methionine + H(+) = S-adenosyl 3-(methylsulfanyl)propylamine + CO2 [RHEA:15981]
